# Lipid metabolism > lipid degradation > fatty acid degradation > alpha-oxidation > alpha dioxygenase

Organism: Triticum aestivum
Source: MapMan bin assignment (PLAZA 5.0)

Genes assigned to this bin (4):
LOC101290585, LOC123072527, LOC123072528, LOC123085375

Identifier: 5.7.3.4.1
Parent bin: Lipid metabolism > lipid degradation > fatty acid degradation > alpha-oxidation
